A KEGG organism pathway
Organism: Azospirillum oryzae (Prokaryotes > Bacteria > Alphaproteobacteria > Azospirillum)
Derived from the reference map by orthology, which does not show that the pathway is active here.
Only part of this genome's gene assignments is listed here.

Reaction sequence 1:
1) Propanoyl-CoA => (S)-Methylmalonyl-CoA. ATP + Propanoyl-CoA + HCO3- <=> ADP + Orthophosphate + (S)-Methylmalonyl-CoA (R01859, EC 6.4.1.3). Catalysed by propionyl-CoA carboxylase alpha subunit: HUE56_01910; propionyl-CoA carboxylase beta subunit: HUE56_01905.
2) (S)-Methylmalonyl-CoA <=> (R)-Methylmalonyl-CoA. (R)-Methylmalonyl-CoA <=> (S)-Methylmalonyl-CoA (R02765, EC 5.1.99.1). Catalysed by methylmalonyl-CoA/ethylmalonyl-CoA epimerase: mce (HUE56_13985).
3) (R)-Methylmalonyl-CoA <=> Succinyl-CoA (R00833, EC 5.4.99.2). Catalysed by methylmalonyl-CoA mutase: scpA (HUE56_01915).

Further reactions:
Propanoyl-CoA <=> Propenoyl-CoA. Electron-transferring flavoprotein + Propanoyl-CoA <=> Reduced electron-transferring flavoprotein + Propenoyl-CoA (R04432, EC 1.3.8.1). Catalysed by butyryl-CoA dehydrogenase: HUE56_26085, HUE56_26865.
Propenoyl-CoA <=> 3-Hydroxypropionyl-CoA. 3-Hydroxypropionyl-CoA <=> Propenoyl-CoA + H2O (R03045, EC 4.2.1.17). Catalysed by enoyl-CoA hydratase: HUE56_09420.
3-Oxopropanoate => Acetyl-CoA. 3-Oxopropanoate + CoA + NAD+ <=> Acetyl-CoA + CO2 + NADH + H+ (R00705, EC 1.2.1.18, 1.2.1.27). Catalysed by malonate-semialdehyde dehydrogenase (acetylating) / methylmalonate-semialdehyde dehydrogenase: HUE56_02160, HUE56_06145.
3-Oxopropanoate => Acetyl-CoA. 3-Oxopropanoate + CoA + NADP+ <=> Acetyl-CoA + CO2 + NADPH + H+ (R00706, EC 1.2.1.18). Catalysed by malonate-semialdehyde dehydrogenase (acetylating) / methylmalonate-semialdehyde dehydrogenase: HUE56_02160, HUE56_06145.
(Z)-But-2-ene-1,2,3-tricarboxylate <=> (2S,3R)-3-Hydroxybutane-1,2,3-tricarboxylate. (2S,3R)-3-Hydroxybutane-1,2,3-tricarboxylate <=> (Z)-But-2-ene-1,2,3-tricarboxylate + H2O (R04425, EC 4.2.1.99). Catalysed by aconitate hydratase 2 / 2-methylisocitrate dehydratase: acnB (HUE56_03590); aconitate hydratase A / 2-methylisocitrate dehydratase: acnA (HUE56_12445).
(2S,3R)-3-Hydroxybutane-1,2,3-tricarboxylate <=> Succinate. (2S,3R)-3-Hydroxybutane-1,2,3-tricarboxylate <=> Pyruvate + Succinate (R00409, EC 4.1.3.30). Catalysed by isocitrate/methylisocitrate lyase: aceA (HUE56_04100).
Propanoyl-CoA <=> Propionyladenylate. Propionyladenylate + CoA <=> AMP + Propanoyl-CoA (R00926, EC 6.2.1.1, 6.2.1.17). Catalysed by acetyl-CoA synthetase: acs (HUE56_12485), acsA (HUE56_25610), HUE56_26935, HUE56_29005; propionyl-CoA synthetase: HUE56_13865.
Propionyladenylate <=> Propanoate. ATP + Propanoate <=> Diphosphate + Propionyladenylate (R01354, EC 6.2.1.1, 6.2.1.17). Catalysed by acetyl-CoA synthetase: acs, acsA, HUE56_26935, HUE56_29005; propionyl-CoA synthetase: HUE56_13865.
Propanoyl phosphate <=> Propanoyl-CoA. Propanoyl-CoA + Orthophosphate <=> Propanoyl phosphate + CoA (R00921, EC 2.3.1.8). Catalysed by phosphate acetyltransferase: HUE56_20270.
2-Oxobutanoate <=> Propanoyl-CoA. 2-Oxobutanoate + CoA <=> Propanoyl-CoA + Formate (R06987, EC 2.3.1.54). Catalysed by formate C-acetyltransferase: pflB (HUE56_03610).
Enzyme N6-(dihydrolipoyl)lysine => Enzyme N6-(lipoyl)lysine. Enzyme N6-(dihydrolipoyl)lysine + NAD+ <=> Enzyme N6-(lipoyl)lysine + NADH + H+ (R07618, EC 1.8.1.4). Catalysed by dihydrolipoyl dehydrogenase: HUE56_12080, lpdA (HUE56_16970).
Propanoate <=> Propanoyl-CoA. Acetyl-CoA + Propanoate <=> Acetate + Propanoyl-CoA (R00928, EC 2.8.3.1). Catalysed by propionate CoA-transferase: HUE56_26225.
Propanoate <=> Propanoyl phosphate. ATP + Propanoate <=> ADP + Propanoyl phosphate (R01353, EC 2.7.2.1). Catalysed by acetate kinase: HUE56_20265.
3-Oxopropanoate <=> beta-Alanine. L-Alanine + 3-Oxopropanoate <=> Pyruvate + beta-Alanine (R00907, EC 2.6.1.18). Catalysed by beta-alanine--pyruvate transaminase: HUE56_02165.
beta-Alanine <=> 3-Oxopropanoate. beta-Alanine + 2-Oxoglutarate <=> 3-Oxopropanoate + L-Glutamate (R00908, EC 2.6.1.19). Catalysed by 4-aminobutyrate aminotransferase / (S)-3-amino-2-methylpropionate transaminase / 5-aminovalerate transaminase: gabT (HUE56_01355).
Acetyl-CoA => Malonyl-CoA. ATP + Acetyl-CoA + HCO3- <=> ADP + Orthophosphate + Malonyl-CoA (R00742, EC 6.4.1.2). Catalysed by acetyl-CoA carboxylase, biotin carboxylase subunit: accC (HUE56_18865), HUE56_25845; acetyl-CoA carboxylase carboxyl transferase subunit alpha: HUE56_21855; acetyl-CoA carboxylase carboxyl transferase subunit beta: HUE56_09560; acetyl-CoA carboxylase biotin carboxyl carrier protein: HUE56_18870, HUE56_25840.
Malonyl-CoA => Acetyl-CoA. Malonyl-CoA <=> Acetyl-CoA + CO2 (R00233, EC 4.1.1.9). Catalysed by malonyl-CoA decarboxylase: HUE56_14875.
(S)-Methylmalonate semialdehyde => Propanoyl-CoA. (S)-Methylmalonate semialdehyde + CoA + NAD+ <=> Propanoyl-CoA + CO2 + NADH + H+ (R00935, EC 1.2.1.27). Catalysed by malonate-semialdehyde dehydrogenase (acetylating) / methylmalonate-semialdehyde dehydrogenase: HUE56_02160, HUE56_06145.
Succinate <=> Succinyl-CoA. ATP + Succinate + CoA <=> ADP + Orthophosphate + Succinyl-CoA (R00405, EC 6.2.1.5). Catalysed by succinyl-CoA synthetase alpha subunit: sucD (HUE56_11830), sucD (HUE56_27325); succinyl-CoA synthetase beta subunit: sucC (HUE56_11835), sucC (HUE56_27320).
2-Hydroxybutanoic acid <=> 2-Oxobutanoate. 2-Hydroxybutanoic acid + NAD+ <=> 2-Oxobutanoate + NADH + H+ (R01000, EC 1.1.1.27). Catalysed by L-lactate dehydrogenase: HUE56_09510.
Glycerone phosphate => Methylglyoxal. Glycerone phosphate <=> Methylglyoxal + Orthophosphate (R01016, EC 4.2.3.3). Catalysed by methylglyoxal synthase: HUE56_03980.
(S)-Lactate <=> Lactoyl-CoA. Lactoyl-CoA + Propanoate <=> (S)-Lactate + Propanoyl-CoA (R01449, EC 2.8.3.1). Catalysed by propionate CoA-transferase: HUE56_26225.

The pathway described above: Propanoate metabolism - Azospirillum oryzae
KEGG pathway aoz00640
Class: Metabolism > Carbohydrate metabolism

Modules complete in this genome:
Propanoyl-CoA metabolism, propanoyl-CoA => succinyl-CoA (M00741)
